# C5-Branched dibasic acid metabolism - Staphylococcus caprae
KEGG pathway scar00660
Organism: Staphylococcus caprae (Prokaryotes > Bacteria > Bacilli > Staphylococcus)
Genes are placed on KEGG's reference pathway by orthology. The organism may not use every step.
Class: Metabolism > Carbohydrate metabolism

[Isoleucine biosynthesis, pyruvate => 2-oxobutanoate (module M00535, partly present)]
1. Pyruvate => (R)-2-Methylmalate. Reaction R07399. No gene is listed for this step.
2. (R)-2-Methylmalate <=> 2-Methylmaleate. (R)-2-Methylmalate <=> 2-Methylmaleate + H2O (R03896, EC 4.2.1.35). Catalysed by 3-isopropylmalate/(R)-2-methylmalate dehydratase large subunit: leuC (DWB96_04370); 3-isopropylmalate/(R)-2-methylmalate dehydratase small subunit: leuD (DWB96_04365).
3. 2-Methylmaleate <=> D-erythro-3-Methylmalate. 2-Methylmaleate + H2O <=> D-erythro-3-Methylmalate (R03898, EC 4.2.1.35). Catalysed by 3-isopropylmalate/(R)-2-methylmalate dehydratase large subunit: leuC; 3-isopropylmalate/(R)-2-methylmalate dehydratase small subunit: leuD.
4. D-erythro-3-Methylmalate <=> 2-Oxobutanoate. 2-Oxobutanoate + CO2 + NADH + H+ <=> D-erythro-3-Methylmalate + NAD+ (R00994, EC 1.1.1.85). Catalysed by 3-isopropylmalate dehydrogenase: leuB (DWB96_04375).

[Further reactions]
* Pyruvate => (S)-2-Acetolactate. (S)-2-Acetolactate + CO2 <=> 2 Pyruvate (R00226, EC 2.2.1.6). Catalysed by acetolactate synthase I/II/III large subunit: alsS (DWB96_01765), ilvB (DWB96_04395); acetolactate synthase I/III small subunit: DWB96_04390.
* (S)-2-Acetolactate => (R)-Acetoin. (S)-2-Acetolactate <=> (R)-Acetoin + CO2 (R02948, EC 4.1.1.5). Catalysed by acetolactate decarboxylase: budA (DWB96_01770).
* Itaconate <=> Itaconyl-CoA. ATP + Itaconate + CoA <=> ADP + Orthophosphate + Itaconyl-CoA (R02404, EC 6.2.1.5). Catalysed by succinyl-CoA synthetase alpha subunit: DWB96_08150; succinyl-CoA synthetase beta subunit: DWB96_08155.

[Compounds on the reference map, across all species]
Pyruvate; Acetyl-CoA; L-Glutamate; 2-Oxoglutarate; Acetate; Glyoxylate; Propanoyl-CoA; 2-Oxobutanoate; cis-Aconitate; Itaconate; Itaconyl-CoA; 4-Methylene-L-glutamate; (R)-Acetoin; (3S)-Citramalyl-CoA; 4-Methylene-L-glutamine; Mesaconate; 2-Methylmaleate; trans-Aconitate; (R)-2-Methylmalate; (S)-2-Methylmalate; 2-Hydroxyglutarate; Propanoyl phosphate; L-threo-3-Methylaspartate; (S)-2-Acetolactate; L-erythro-3-Methylmalyl-CoA; 2-Methylfumaryl-CoA; L-threo-3-Methylmalate; Methyloxaloacetate; D-threo-3-Methylmalate; D-erythro-3-Methylmalate; Parapyruvate; 4-Hydroxy-4-methylglutamate; 4-Methylene-2-oxoglutarate; 4-Methyl-L-glutamate; 2-Hydroxyparaconate

[Related pathways]
* Glycolysis / Gluconeogenesis; Citrate cycle (TCA cycle); Alanine, aspartate and glutamate metabolism; Valine, leucine and isoleucine biosynthesis; Pyruvate metabolism; Propanoate metabolism; Nicotinate and nicotinamide metabolism
